Organism: Kinneretia DAIF2, genome GCF_015624425.1 (Betaproteobacteria); 20 of 21 orthologous groups of one pathway present.

- RpsA, Ribosomal protein S1 (COG0539): G8A07_RS12530 (WP_195797306.1, 569 aa)
- RpsB, Ribosomal protein S2 (COG0052): G8A07_RS19520 (WP_195793653.1, 248 aa)
- RpsC, Ribosomal protein S3 (COG0092): G8A07_RS03950 (WP_195795808.1, 272 aa)
- RpsD, Ribosomal protein S4 or related protein (COG0522): G8A07_RS04050 (WP_195795825.1, 207 aa)
- RpsE, Ribosomal protein S5 (COG0098): G8A07_RS04010 (WP_195795819.1, 172 aa)
- RpsF, Ribosomal protein S6 (COG0360): G8A07_RS19395 (WP_195793629.1, 118 aa)
- RpsG, Ribosomal protein S7 (COG0049): G8A07_RS03900 (WP_056194782.1, 156 aa)
- RpsH, Ribosomal protein S8 (COG0096): G8A07_RS03995 (WP_195795816.1, 131 aa)
- RpsI, Ribosomal protein S9 (COG0103): G8A07_RS05845 (WP_195796144.1, 130 aa)
- RpsJ, Ribosomal protein S10 (COG0051): G8A07_RS03915 (WP_056194266.1, 103 aa)
- RpsK, Ribosomal protein S11 (COG0100): G8A07_RS04045 (WP_195795824.1, 134 aa)
- RpsL, Ribosomal protein S12 (COG0048): G8A07_RS03895 (WP_133605067.1, 125 aa)
- RpsM, Ribosomal protein S13 (COG0099): G8A07_RS04040 (WP_195795823.1, 121 aa)
- RpsN, Ribosomal protein S14 (COG0199): G8A07_RS03990 (WP_195795815.1, 101 aa)
- RpsO, Ribosomal protein S15P/S13E (COG0184): G8A07_RS16060 (WP_195793041.1, 89 aa)
- RpsP, Ribosomal protein S16 (COG0228): G8A07_RS17590 (WP_195793307.1, 83 aa)
- RpsQ, Ribosomal protein S17 (COG0186): G8A07_RS03965 (WP_195795811.1, 89 aa)
- RpsR, Ribosomal protein S18 (COG0238): G8A07_RS19385 (WP_195793627.1, 96 aa)
- RpsS, Ribosomal protein S19 (COG0185): G8A07_RS03940 (WP_195795806.1, 92 aa)
- RpsT, Ribosomal protein S20 (COG0268): G8A07_RS17650 (WP_195793319.1, 98 aa)
Not found in this genome: RpsU (COG0828)

Pathway or system: Ribosome 30S subunit.
